Organism: Desulfovibrio porci. Proteins placed by automatic annotation (unreviewed entries).

Sub-pathway: 7,8-dihydrofolate from 2-amino-4-hydroxy-6-hydroxymethyl-7,8-dihydropteridine diphosphate and 4-aminobenzoate
Step 1 of 2: dihydropteroate synthase (EC 2.5.1.15). Genes: folP (FYJ44_01605, A0A6L5XI85)
  (7,8-dihydropterin-6-yl)methyl diphosphate + 4-aminobenzoate = 7,8-dihydropteroate + diphosphate [RHEA:19949]

Not placed at a step:
Other members. Genes: folK (FYJ44_06530, A0A6L5XLE3)

Pathway: tetrahydrofolate biosynthesis (cofactor biosynthesis) in Desulfovibrio porci.
